One subsystem of Vibrio_splendidus_S52_bc47_testmultiplegenomes (TheMEMOLab/SalmonMicrobialGenomeAtlas_SMGA), a genome-scale metabolic model of Vibrio splendidus: 151 reactions and 28 genes (part 2 of 2).

81. isopentadecanoyl-CDPdiacylglycerolsn-glycerol-3-phosphate 3-phosphatidyltransferase
   CDP-1,2-diisopentadecanoylglycerol (13-methyl-tetradecanoyl, iso-C15) + Glycerol 3-phosphate → CMP + proton + Phosphatidylglycerophosphate (13-methyltetradecanoyl, iso-C15)  (cytosol)
   Genes: Vibrio_splendidus_S52_bc47__testmultiplegenomes.RAST.CDS.2234

82. isopentadecanoyl-Phosphatidylglycerophosphate phosphohydrolase
   Water + Phosphatidylglycerophosphate (13-methyltetradecanoyl, iso-C15) → Phosphatidylglycerol (13-methyltetradecanoyl, iso-C15) + hydrogenphosphate  (cytosol)
   Genes: Vibrio_splendidus_S52_bc47__testmultiplegenomes.RAST.CDS.1737 or Vibrio_splendidus_S52_bc47__testmultiplegenomes.RAST.CDS.3979

83. isohexadecanoyl-CDPdiacylglycerolsn-glycerol-3-phosphate 3-phosphatidyltransferase
   CDP-1,2-diisohexadecanoylglycerol (14-methyl-pentadecanoyl, iso-C16) + Glycerol 3-phosphate → CMP + proton + Phosphatidylglycerophosphate (14-methylpentadecanoyl, iso-C16)  (cytosol)
   Genes: Vibrio_splendidus_S52_bc47__testmultiplegenomes.RAST.CDS.2234

84. isohexadecanoyl-Phosphatidylglycerophosphate phosphohydrolase
   Water + Phosphatidylglycerophosphate (14-methylpentadecanoyl, iso-C16) → Phosphatidylglycerol (14-methylpentadecanoyl, iso-C16) + hydrogenphosphate  (cytosol)
   Genes: Vibrio_splendidus_S52_bc47__testmultiplegenomes.RAST.CDS.1737 or Vibrio_splendidus_S52_bc47__testmultiplegenomes.RAST.CDS.3979

85. isoheptadecanoyl-CDPdiacylglycerolsn-glycerol-3-phosphate 3-phosphatidyltransferase
   CDP-1,2-diisoheptadecanoylglycerol (15-methyl-hexadecanoyl, iso-C17) + Glycerol 3-phosphate → CMP + proton + Phosphatidylglycerophosphate (15-methyl-hexadecanoyl, iso-C17)  (cytosol)
   Genes: Vibrio_splendidus_S52_bc47__testmultiplegenomes.RAST.CDS.2234

86. isoheptadecanoyl-Phosphatidylglycerophosphate phosphohydrolase
   Water + Phosphatidylglycerophosphate (15-methyl-hexadecanoyl, iso-C17) → Phosphatidylglycerol (15-methyl-hexadecanoyl, iso-C17) + hydrogenphosphate  (cytosol)
   Genes: Vibrio_splendidus_S52_bc47__testmultiplegenomes.RAST.CDS.1737 or Vibrio_splendidus_S52_bc47__testmultiplegenomes.RAST.CDS.3979

87. Phosphatidylserine syntase (n-C18:0), EC 2.7.8.8
   CDP-1,2-dioctadecanoylglycerol + L-serine → CMP + proton + phosphatidylserine (dioctadecanoyl, n-C18:0)  (cytosol)
   Genes: Vibrio_splendidus_S52_bc47__testmultiplegenomes.RAST.CDS.1199

88. Phosphatidylserine decarboxylase (n-C18:0), EC 4.1.1.65
   proton + phosphatidylserine (dioctadecanoyl, n-C18:0) → Carbon dioxide + phosphatidylethanolamine (dioctadecanoyl, n-C18:0)  (cytosol)
   Genes: Vibrio_splendidus_S52_bc47__testmultiplegenomes.RAST.CDS.4438 or Vibrio_splendidus_S52_bc47__testmultiplegenomes.RAST.CDS.768

89. diacylglycerol kinase (n-C18:1)
   1,2-Diacyl-sn-glycerol (dioctadec-11-enoyl, n-C18:1) + ATP → ADP + proton + 1,2-dioctadec-11-enoyl-sn-glycerol 3-phosphate  (cytosol)
   Genes: Vibrio_splendidus_S52_bc47__testmultiplegenomes.RAST.CDS.877 or Vibrio_splendidus_S52_bc47__testmultiplegenomes.RAST.CDS.1187

90. Glycerophosphodiester Phosphodiesterase (Glycerophosphocholine), EC 3.1.4.2, 3.1.4.46
   sn-Glycero-3-phosphocholine + Water → Choline + Glycerol 3-phosphate + proton  (cytosol)
   Genes: Vibrio_splendidus_S52_bc47__testmultiplegenomes.RAST.CDS.3943 or Vibrio_splendidus_S52_bc47__testmultiplegenomes.RAST.CDS.4001

91. Glycerophosphodiester phosphodiesterase (Glycerophosphoserine), EC 3.1.4.46
   Glycerophosphoserine + Water → Glycerol 3-phosphate + proton + L-serine  (cytosol)
   Genes: Vibrio_splendidus_S52_bc47__testmultiplegenomes.RAST.CDS.3943 or Vibrio_splendidus_S52_bc47__testmultiplegenomes.RAST.CDS.4001

92. anteisopentadecanoyl-CDPdiacylglycerol-serine O-phosphatidyltransferase
   CDP-1,2-dianteisopentadecanoylglycerol (12-methyl-tetradecanoyl, anteiso-C15) + L-serine → CMP + proton + Phosphatidylserine (12-methyl-tetradecanoyl, anteiso-C15)  (cytosol)
   Genes: Vibrio_splendidus_S52_bc47__testmultiplegenomes.RAST.CDS.1199

93. anteisopentadecanoyl-phosphatidylserine decarboxylase
   proton + Phosphatidylserine (12-methyl-tetradecanoyl, anteiso-C15) → Carbon dioxide + Phosphatidylethanolamine (12-methyl-tetradecanoyl, anteiso-C15)  (cytosol)
   Genes: Vibrio_splendidus_S52_bc47__testmultiplegenomes.RAST.CDS.768 or Vibrio_splendidus_S52_bc47__testmultiplegenomes.RAST.CDS.4438

94. anteisoheptadecanoyl-CDPdiacylglycerol-serine O-phosphatidyltransferase
   CDP-1,2-dianteisoheptadecanoylglycerol (14-methyl-hexadecanoyl, anteiso-C17) + L-serine → CMP + proton + Phosphatidylserine (14-methyl-hexadecanoyl, anteiso-C17)  (cytosol)
   Genes: Vibrio_splendidus_S52_bc47__testmultiplegenomes.RAST.CDS.1199

95. anteisoheptadecanoyl-phosphatidylserine decarboxylase
   proton + Phosphatidylserine (14-methyl-hexadecanoyl, anteiso-C17) → Carbon dioxide + Phosphatidylethanolamine (14-methyl-hexadecanoyl, anteiso-C17)  (cytosol)
   Genes: Vibrio_splendidus_S52_bc47__testmultiplegenomes.RAST.CDS.4438 or Vibrio_splendidus_S52_bc47__testmultiplegenomes.RAST.CDS.768

96. isotetradecanoyl-CDPdiacylglycerol-serine O-phosphatidyltransferase
   CDP-1,2-diisotetradecanoylglycerol (12-methyl-tridecanoyl, iso-C14) + L-serine → CMP + proton + Phosphatidylserine (12-methyl-tridecanoyl, iso-C14)  (cytosol)
   Genes: Vibrio_splendidus_S52_bc47__testmultiplegenomes.RAST.CDS.1199

97. isotetradecanoyl-phosphatidylserine decarboxylase
   proton + Phosphatidylserine (12-methyl-tridecanoyl, iso-C14) → Carbon dioxide + Phosphatidylethanolamine (12-methyl-tridecanoyl, iso-C14)  (cytosol)
   Genes: Vibrio_splendidus_S52_bc47__testmultiplegenomes.RAST.CDS.768 or Vibrio_splendidus_S52_bc47__testmultiplegenomes.RAST.CDS.4438

98. isopentadecanoyl-CDPdiacylglycerol-serine O-phosphatidyltransferase
   CDP-1,2-diisopentadecanoylglycerol (13-methyl-tetradecanoyl, iso-C15) + L-serine → CMP + proton + Phosphatidylserine (13-methyl-tetradecanoyl, iso-C15)  (cytosol)
   Genes: Vibrio_splendidus_S52_bc47__testmultiplegenomes.RAST.CDS.1199

99. isopentadecanoyl-phosphatidylserine decarboxylase
   proton + Phosphatidylserine (13-methyl-tetradecanoyl, iso-C15) → Carbon dioxide + Phosphatidylethanolamine (13-methyl-tetradecanoyl, iso-C15)  (cytosol)
   Genes: Vibrio_splendidus_S52_bc47__testmultiplegenomes.RAST.CDS.4438 or Vibrio_splendidus_S52_bc47__testmultiplegenomes.RAST.CDS.768

100. isohexadecanoyl-CDPdiacylglycerol-serine O-phosphatidyltransferase
   CDP-1,2-diisohexadecanoylglycerol (14-methyl-pentadecanoyl, iso-C16) + L-serine → CMP + proton + Phosphatidylserine (14-methyl-pentadecanoyl, iso-C16)  (cytosol)
   Genes: Vibrio_splendidus_S52_bc47__testmultiplegenomes.RAST.CDS.1199

101. isohexadecanoyl-phosphatidylserine decarboxylase
   proton + Phosphatidylserine (14-methyl-pentadecanoyl, iso-C16) → Carbon dioxide + Phosphatidylethanolamine (14-methyl-pentadecanoyl, iso-C16)  (cytosol)
   Genes: Vibrio_splendidus_S52_bc47__testmultiplegenomes.RAST.CDS.4438 or Vibrio_splendidus_S52_bc47__testmultiplegenomes.RAST.CDS.768

102. isoheptadecanoyl-CDPdiacylglycerol-serine O-phosphatidyltransferase
   CDP-1,2-diisoheptadecanoylglycerol (15-methyl-hexadecanoyl, iso-C17) + L-serine → CMP + proton + Phosphatidylserine (15-methyl-hexadecanoyl, iso-C17)  (cytosol)
   Genes: Vibrio_splendidus_S52_bc47__testmultiplegenomes.RAST.CDS.1199

103. isoheptadecanoyl-phosphatidylserine decarboxylase
   proton + Phosphatidylserine (15-methyl-hexadecanoyl, iso-C17) → Carbon dioxide + Phosphatidylethanolamine (15-methyl-hexadecanoyl, iso-C17)  (cytosol)
   Genes: Vibrio_splendidus_S52_bc47__testmultiplegenomes.RAST.CDS.4438 or Vibrio_splendidus_S52_bc47__testmultiplegenomes.RAST.CDS.768

104. anteisoheptadecanoyl-Diacylglycerol kinase
   1,2-Dianteisoheptadecanoyl-sn-glycerol + ATP → ADP + proton + 1,2-dianteisoheptadecanoyl-sn-glycerol 3-phosphate (14-methyl-hexadecanoyl, anteiso-C17)  (cytosol)
   Genes: Vibrio_splendidus_S52_bc47__testmultiplegenomes.RAST.CDS.1187 or Vibrio_splendidus_S52_bc47__testmultiplegenomes.RAST.CDS.877

105. anteisoheptadecanoyl-phosphatidate cytidylyltransferase
   CTP + proton + 1,2-dianteisoheptadecanoyl-sn-glycerol 3-phosphate (14-methyl-hexadecanoyl, anteiso-C17) → CDP-1,2-dianteisoheptadecanoylglycerol (14-methyl-hexadecanoyl, anteiso-C17) + Diphosphate  (cytosol)
   Genes: Vibrio_splendidus_S52_bc47__testmultiplegenomes.RAST.CDS.1799

106. anteisopentadecanoyl-Diacylglycerol kinase
   1,2-Dianteisopentadecanoyl-sn-glycerol + ATP → ADP + proton + 1,2-dianteisopentadecanoyl-sn-glycerol 3-phosphate (12-methyl-tetradecanoyl, anteiso-C15)  (cytosol)
   Genes: Vibrio_splendidus_S52_bc47__testmultiplegenomes.RAST.CDS.1187 or Vibrio_splendidus_S52_bc47__testmultiplegenomes.RAST.CDS.877

107. anteisopentadecanoyl-phosphatidate cytidylyltransferase
   CTP + proton + 1,2-dianteisopentadecanoyl-sn-glycerol 3-phosphate (12-methyl-tetradecanoyl, anteiso-C15) → CDP-1,2-dianteisopentadecanoylglycerol (12-methyl-tetradecanoyl, anteiso-C15) + Diphosphate  (cytosol)
   Genes: Vibrio_splendidus_S52_bc47__testmultiplegenomes.RAST.CDS.1799

108. isoheptadecanoyl-Diacylglycerol kinase
   1,2-Diisoheptadecanoyl-sn-glycerol + ATP → ADP + proton + 1,2-diisoheptadecanoyl-sn-glycerol 3-phosphate (15-methyl-hexadecanoyl, iso-C17)  (cytosol)
   Genes: Vibrio_splendidus_S52_bc47__testmultiplegenomes.RAST.CDS.877 or Vibrio_splendidus_S52_bc47__testmultiplegenomes.RAST.CDS.1187

109. isoheptadecanoyl-phosphatidate cytidylyltransferase
   CTP + proton + 1,2-diisoheptadecanoyl-sn-glycerol 3-phosphate (15-methyl-hexadecanoyl, iso-C17) → CDP-1,2-diisoheptadecanoylglycerol (15-methyl-hexadecanoyl, iso-C17) + Diphosphate  (cytosol)
   Genes: Vibrio_splendidus_S52_bc47__testmultiplegenomes.RAST.CDS.1799

110. isohexadecanoyl-Diacylglycerol kinase
   1,2-Diisohexadecanoyl-sn-glycerol + ATP → ADP + proton + 1,2-diisohexadecanoyl-sn-glycerol 3-phosphate (14-methyl-pentadecanoyl, iso-C16)  (cytosol)
   Genes: Vibrio_splendidus_S52_bc47__testmultiplegenomes.RAST.CDS.1187 or Vibrio_splendidus_S52_bc47__testmultiplegenomes.RAST.CDS.877

111. isohexadecanoyl-phosphatidate cytidylyltransferase
   CTP + proton + 1,2-diisohexadecanoyl-sn-glycerol 3-phosphate (14-methyl-pentadecanoyl, iso-C16) → CDP-1,2-diisohexadecanoylglycerol (14-methyl-pentadecanoyl, iso-C16) + Diphosphate  (cytosol)
   Genes: Vibrio_splendidus_S52_bc47__testmultiplegenomes.RAST.CDS.1799

112. isopentadecanoyl-Diacylglycerol kinase
   1,2-Diisopentadecanoyl-sn-glycerol + ATP → ADP + proton + 1,2-diisopentadecanoyl-sn-glycerol 3-phosphate (13-methyl-tetradecanoyl, iso-C15)  (cytosol)
   Genes: Vibrio_splendidus_S52_bc47__testmultiplegenomes.RAST.CDS.1187 or Vibrio_splendidus_S52_bc47__testmultiplegenomes.RAST.CDS.877

113. isopentadecanoyl-phosphatidate cytidylyltransferase
   CTP + proton + 1,2-diisopentadecanoyl-sn-glycerol 3-phosphate (13-methyl-tetradecanoyl, iso-C15) → CDP-1,2-diisopentadecanoylglycerol (13-methyl-tetradecanoyl, iso-C15) + Diphosphate  (cytosol)
   Genes: Vibrio_splendidus_S52_bc47__testmultiplegenomes.RAST.CDS.1799

114. isotetradecanoyl-Diacylglycerol kinase
   1,2-Diisotetradecanoyl-sn-glycerol + ATP → ADP + proton + 1,2-diisotetradecanoyl-sn-glycerol 3-phosphate (12-methyl-tridecanoyl, iso-C14)  (cytosol)
   Genes: Vibrio_splendidus_S52_bc47__testmultiplegenomes.RAST.CDS.877 or Vibrio_splendidus_S52_bc47__testmultiplegenomes.RAST.CDS.1187

115. isotetradecanoyl-phosphatidate cytidylyltransferase
   CTP + proton + 1,2-diisotetradecanoyl-sn-glycerol 3-phosphate (12-methyl-tridecanoyl, iso-C14) → CDP-1,2-diisotetradecanoylglycerol (12-methyl-tridecanoyl, iso-C14) + Diphosphate  (cytosol)
   Genes: Vibrio_splendidus_S52_bc47__testmultiplegenomes.RAST.CDS.1799

116. Lysophospholipase L1 (2-acylglycerophosphoethanolamine, n-C12:0)
   1-Acyl-sn-glycero-3-phosphoethanolamine (n-C12:0) + Water → laurate + sn-Glycero-3-phosphoethanolamine + proton  (cytosol)
   Genes: Vibrio_splendidus_S52_bc47__testmultiplegenomes.RAST.CDS.4691 or Vibrio_splendidus_S52_bc47__testmultiplegenomes.RAST.CDS.1162

117. Glycerophosphodiester phosphodiesterase (Glycerophosphoethanolamine), EC 3.1.4.2, 3.1.4.46
   sn-Glycero-3-phosphoethanolamine + Water → Ethanolamine + Glycerol 3-phosphate + proton  (cytosol)
   Genes: Vibrio_splendidus_S52_bc47__testmultiplegenomes.RAST.CDS.4001 or Vibrio_splendidus_S52_bc47__testmultiplegenomes.RAST.CDS.3943

118. Lysophospholipase L1 (2-acylglycerophosphoethanolamine, n-C14:0)
   1-Acyl-sn-glycero-3-phosphoethanolamine (n-C14:0) + Water → sn-Glycero-3-phosphoethanolamine + proton + tetradecanoate (n-C14:0)  (cytosol)
   Genes: Vibrio_splendidus_S52_bc47__testmultiplegenomes.RAST.CDS.4691 or Vibrio_splendidus_S52_bc47__testmultiplegenomes.RAST.CDS.1162

119. Lysophospholipase L1 (2-acylglycerophosphoethanolamine, n-C14:1)
   1-Acyl-sn-glycero-3-phosphoethanolamine (n-C14:1) + Water → sn-Glycero-3-phosphoethanolamine + proton + tetradecenoate (n-C14:1)  (cytosol)
   Genes: Vibrio_splendidus_S52_bc47__testmultiplegenomes.RAST.CDS.4691 or Vibrio_splendidus_S52_bc47__testmultiplegenomes.RAST.CDS.1162

120. Lysophospholipase L1 (2-acylglycerophosphoethanolamine, n-C16:0)
   1-Acyl-sn-glycero-3-phosphoethanolamine (n-C16:0) + Water → sn-Glycero-3-phosphoethanolamine + proton + Hexadecanoate (n-C16:0)  (cytosol)
   Genes: Vibrio_splendidus_S52_bc47__testmultiplegenomes.RAST.CDS.4691 or Vibrio_splendidus_S52_bc47__testmultiplegenomes.RAST.CDS.1162

121. Lysophospholipase L1 (2-acylglycerophosphoethanolamine, n-C16:1)
   1-Acyl-sn-glycero-3-phosphoethanolamine (n-C16:1) + Water → sn-Glycero-3-phosphoethanolamine + proton + Hexadecenoate (n-C16:1)  (cytosol)
   Genes: Vibrio_splendidus_S52_bc47__testmultiplegenomes.RAST.CDS.4691 or Vibrio_splendidus_S52_bc47__testmultiplegenomes.RAST.CDS.1162

122. Lysophospholipase L1 (2-acylglycerophosphoglycerol, n-C12:0)
   1-Acyl-sn-glycero-3-phosphoglycerol (n-C12:0) + Water → laurate + Glycerophosphoglycerol + proton  (cytosol)
   Genes: Vibrio_splendidus_S52_bc47__testmultiplegenomes.RAST.CDS.4691 or Vibrio_splendidus_S52_bc47__testmultiplegenomes.RAST.CDS.1162

123. Glycerophosphodiester phosphodiesterase (Glycerophosphoglycerol), EC 3.1.4.46
   Glycerophosphoglycerol + Water → Glycerol 3-phosphate + Glycerol + proton  (cytosol)
   Genes: Vibrio_splendidus_S52_bc47__testmultiplegenomes.RAST.CDS.3943 or Vibrio_splendidus_S52_bc47__testmultiplegenomes.RAST.CDS.4001

124. Lysophospholipase L1 (2-acylglycerophosphoglycerol, n-C14:0)
   1-Acyl-sn-glycero-3-phosphoglycerol (n-C14:0) + Water → Glycerophosphoglycerol + proton + tetradecanoate (n-C14:0)  (cytosol)
   Genes: Vibrio_splendidus_S52_bc47__testmultiplegenomes.RAST.CDS.4691 or Vibrio_splendidus_S52_bc47__testmultiplegenomes.RAST.CDS.1162

125. Lysophospholipase L1 (2-acylglycerophosphoglycerol, n-C14:1)
   1-Acyl-sn-glycero-3-phosphoglycerol (n-C14:1) + Water → Glycerophosphoglycerol + proton + tetradecenoate (n-C14:1)  (cytosol)
   Genes: Vibrio_splendidus_S52_bc47__testmultiplegenomes.RAST.CDS.4691 or Vibrio_splendidus_S52_bc47__testmultiplegenomes.RAST.CDS.1162

126. Lysophospholipase L1 (2-acylglycerophosphoglycerol, n-C16:0)
   1-Acyl-sn-glycero-3-phosphoglycerol (n-C16:0) + Water → Glycerophosphoglycerol + proton + Hexadecanoate (n-C16:0)  (cytosol)
   Genes: Vibrio_splendidus_S52_bc47__testmultiplegenomes.RAST.CDS.4691 or Vibrio_splendidus_S52_bc47__testmultiplegenomes.RAST.CDS.1162

127. Lysophospholipase L1 (2-acylglycerophosphoglycerol, n-C16:1)
   1-Acyl-sn-glycero-3-phosphoglycerol (n-C16:1) + Water → Glycerophosphoglycerol + proton + Hexadecenoate (n-C16:1)  (cytosol)
   Genes: Vibrio_splendidus_S52_bc47__testmultiplegenomes.RAST.CDS.4691 or Vibrio_splendidus_S52_bc47__testmultiplegenomes.RAST.CDS.1162

128. Lysophospholipase L1 (2-acylglycerophosphoglycerol, n-C18:0)
   1-Acyl-sn-glycero-3-phosphoglycerol (n-C18:0) + Water → Glycerophosphoglycerol + proton + octadecanoate (n-C18:0)  (cytosol)
   Genes: Vibrio_splendidus_S52_bc47__testmultiplegenomes.RAST.CDS.4691 or Vibrio_splendidus_S52_bc47__testmultiplegenomes.RAST.CDS.1162

129. Lysophospholipase L1 (2-acylglycerophosphoglycerol, n-C18:1)
   1-Acyl-sn-glycero-3-phosphoglycerol (n-C18:1) + Water → Glycerophosphoglycerol + proton + octadecenoate (n-C18:1)  (cytosol)
   Genes: Vibrio_splendidus_S52_bc47__testmultiplegenomes.RAST.CDS.4691 or Vibrio_splendidus_S52_bc47__testmultiplegenomes.RAST.CDS.1162

130. Lysophospholipase L2 (2-acylglycerophosphotidate, n-C12:0), EC 3.1.1.5
   2-dodecanoyl-sn-glycerol 3-phosphate + Water → laurate + Glycerol 3-phosphate + 2 proton  (cytosol)
   Genes: Vibrio_splendidus_S52_bc47__testmultiplegenomes.RAST.CDS.4691 or Vibrio_splendidus_S52_bc47__testmultiplegenomes.RAST.CDS.1162

131. Lysophospholipase L2 (2-acylglycerophosphotidate, n-C14:0), EC 3.1.1.5
   2-tetradecanoyl-sn-glycerol 3-phosphate + Water → Glycerol 3-phosphate + 2 proton + tetradecanoate (n-C14:0)  (cytosol)
   Genes: Vibrio_splendidus_S52_bc47__testmultiplegenomes.RAST.CDS.4691 or Vibrio_splendidus_S52_bc47__testmultiplegenomes.RAST.CDS.1162

132. Lysophospholipase L2 (2-acylglycerophosphotidate, n-C14:1), EC 3.1.1.5
   2-tetradec-7-enoyl-sn-glycerol 3-phosphate + Water → Glycerol 3-phosphate + 2 proton + tetradecenoate (n-C14:1)  (cytosol)
   Genes: Vibrio_splendidus_S52_bc47__testmultiplegenomes.RAST.CDS.4691 or Vibrio_splendidus_S52_bc47__testmultiplegenomes.RAST.CDS.1162

133. Lysophospholipase L2 (2-acylglycerophosphotidate, n-C16:0), EC 3.1.1.5
   2-hexadecanoyl-sn-glycerol 3-phosphate + Water → Glycerol 3-phosphate + 2 proton + Hexadecanoate (n-C16:0)  (cytosol)
   Genes: Vibrio_splendidus_S52_bc47__testmultiplegenomes.RAST.CDS.4691 or Vibrio_splendidus_S52_bc47__testmultiplegenomes.RAST.CDS.1162

134. Lysophospholipase L2 (2-acylglycerophosphotidate, n-C16:1)
   2-hexadec-9-enoyl-sn-glycerol 3-phosphate + Water → Glycerol 3-phosphate + 2 proton + Hexadecenoate (n-C16:1)  (cytosol)
   Genes: Vibrio_splendidus_S52_bc47__testmultiplegenomes.RAST.CDS.4691 or Vibrio_splendidus_S52_bc47__testmultiplegenomes.RAST.CDS.1162

135. Lysophospholipase L2 (2-acylglycerophosphotidate, n-C18:0), EC 3.1.1.5
   2-octadecanoyl-sn-glycerol 3-phosphate + Water → Glycerol 3-phosphate + 2 proton + octadecanoate (n-C18:0)  (cytosol)
   Genes: Vibrio_splendidus_S52_bc47__testmultiplegenomes.RAST.CDS.4691 or Vibrio_splendidus_S52_bc47__testmultiplegenomes.RAST.CDS.1162

136. Lysophospholipase L2 (2-acylglycerophosphotidate, n-C18:1)
   2-octadec-11-enoyl-sn-glycerol 3-phosphate + Water → Glycerol 3-phosphate + 2 proton + octadecenoate (n-C18:1)  (cytosol)
   Genes: Vibrio_splendidus_S52_bc47__testmultiplegenomes.RAST.CDS.4691 or Vibrio_splendidus_S52_bc47__testmultiplegenomes.RAST.CDS.1162

137. Lysophospholipase L2 (2-acylglycerophosphoethanolamine, n-C12:0)
   2-Acyl-sn-glycero-3-phosphoethanolamine (n-C12:0) + Water → laurate + sn-Glycero-3-phosphoethanolamine + proton  (cytosol)
   Genes: Vibrio_splendidus_S52_bc47__testmultiplegenomes.RAST.CDS.4691 or Vibrio_splendidus_S52_bc47__testmultiplegenomes.RAST.CDS.1162

138. Lysophospholipase L2 (2-acylglycerophosphoethanolamine, n-C14:0)
   2-Acyl-sn-glycero-3-phosphoethanolamine (n-C14:0) + Water → sn-Glycero-3-phosphoethanolamine + proton + tetradecanoate (n-C14:0)  (cytosol)
   Genes: Vibrio_splendidus_S52_bc47__testmultiplegenomes.RAST.CDS.4691 or Vibrio_splendidus_S52_bc47__testmultiplegenomes.RAST.CDS.1162

139. Lysophospholipase L2 (2-acylglycerophosphoethanolamine, n-C14:1)
   2-Acyl-sn-glycero-3-phosphoethanolamine (n-C14:1) + Water → sn-Glycero-3-phosphoethanolamine + proton + tetradecenoate (n-C14:1)  (cytosol)
   Genes: Vibrio_splendidus_S52_bc47__testmultiplegenomes.RAST.CDS.4691 or Vibrio_splendidus_S52_bc47__testmultiplegenomes.RAST.CDS.1162

140. Lysophospholipase L2 (2-acylglycerophosphoethanolamine, n-C16:0), EC 3.1.1.5
   2-Acyl-sn-glycero-3-phosphoethanolamine (n-C16:0) + Water → sn-Glycero-3-phosphoethanolamine + proton + Hexadecanoate (n-C16:0)  (cytosol)
   Genes: Vibrio_splendidus_S52_bc47__testmultiplegenomes.RAST.CDS.4691 or Vibrio_splendidus_S52_bc47__testmultiplegenomes.RAST.CDS.1162

141. Lysophospholipase L2 (2-acylglycerophosphoethanolamine, n-C16:1)
   2-Acyl-sn-glycero-3-phosphoethanolamine (n-C16:1) + Water → sn-Glycero-3-phosphoethanolamine + proton + Hexadecenoate (n-C16:1)  (cytosol)
   Genes: Vibrio_splendidus_S52_bc47__testmultiplegenomes.RAST.CDS.4691 or Vibrio_splendidus_S52_bc47__testmultiplegenomes.RAST.CDS.1162

142. Lysophospholipase L2 (2-acylglycerophosphoethanolamine, n-C18:0), EC 3.1.1.5
   2-Acyl-sn-glycero-3-phosphoethanolamine (n-C18:0) + Water → sn-Glycero-3-phosphoethanolamine + proton + octadecanoate (n-C18:0)  (cytosol)
   Genes: Vibrio_splendidus_S52_bc47__testmultiplegenomes.RAST.CDS.4691 or Vibrio_splendidus_S52_bc47__testmultiplegenomes.RAST.CDS.1162

143. Lysophospholipase L2 (2-acylglycerophosphoethanolamine, n-C18:1)
   2-Acyl-sn-glycero-3-phosphoethanolamine (n-C18:1) + Water → sn-Glycero-3-phosphoethanolamine + proton + octadecenoate (n-C18:1)  (cytosol)
   Genes: Vibrio_splendidus_S52_bc47__testmultiplegenomes.RAST.CDS.4691 or Vibrio_splendidus_S52_bc47__testmultiplegenomes.RAST.CDS.1162

144. Lysophospholipase L2 (2-acylglycerophosphoglycerol, n-C12:0)
   2-Acyl-sn-glycero-3-phosphoglycerol (n-C12:0) + Water → laurate + Glycerophosphoglycerol + proton  (cytosol)
   Genes: Vibrio_splendidus_S52_bc47__testmultiplegenomes.RAST.CDS.4691 or Vibrio_splendidus_S52_bc47__testmultiplegenomes.RAST.CDS.1162

145. Lysophospholipase L2 (2-acylglycerophosphoglycerol, n-C14:0)
   2-Acyl-sn-glycero-3-phosphoglycerol (n-C14:0) + Water → Glycerophosphoglycerol + proton + tetradecanoate (n-C14:0)  (cytosol)
   Genes: Vibrio_splendidus_S52_bc47__testmultiplegenomes.RAST.CDS.4691 or Vibrio_splendidus_S52_bc47__testmultiplegenomes.RAST.CDS.1162

146. Lysophospholipase L2 (2-acylglycerophosphoglycerol, n-C14:1)
   2-Acyl-sn-glycero-3-phosphoglycerol (n-C14:1) + Water → Glycerophosphoglycerol + proton + tetradecenoate (n-C14:1)  (cytosol)
   Genes: Vibrio_splendidus_S52_bc47__testmultiplegenomes.RAST.CDS.4691 or Vibrio_splendidus_S52_bc47__testmultiplegenomes.RAST.CDS.1162

147. Lysophospholipase L2 (2-acylglycerophosphoglycerol, n-C16:0)
   2-Acyl-sn-glycero-3-phosphoglycerol (n-C16:0) + Water → Glycerophosphoglycerol + proton + Hexadecanoate (n-C16:0)  (cytosol)
   Genes: Vibrio_splendidus_S52_bc47__testmultiplegenomes.RAST.CDS.4691 or Vibrio_splendidus_S52_bc47__testmultiplegenomes.RAST.CDS.1162

148. Lysophospholipase L2 (2-acylglycerophosphoglycerol, n-C16:1)
   2-Acyl-sn-glycero-3-phosphoglycerol (n-C16:1) + Water → Glycerophosphoglycerol + proton + Hexadecenoate (n-C16:1)  (cytosol)
   Genes: Vibrio_splendidus_S52_bc47__testmultiplegenomes.RAST.CDS.4691 or Vibrio_splendidus_S52_bc47__testmultiplegenomes.RAST.CDS.1162

149. Lysophospholipase L2 (2-acylglycerophosphoglycerol, n-C18:0)
   2-Acyl-sn-glycero-3-phosphoglycerol (n-C18:0) + Water → Glycerophosphoglycerol + proton + octadecanoate (n-C18:0)  (cytosol)
   Genes: Vibrio_splendidus_S52_bc47__testmultiplegenomes.RAST.CDS.4691 or Vibrio_splendidus_S52_bc47__testmultiplegenomes.RAST.CDS.1162

150. Lysophospholipase L2 (2-acylglycerophosphoglycerol, n-C18:1)
   2-Acyl-sn-glycero-3-phosphoglycerol (n-C18:1) + Water → Glycerophosphoglycerol + proton + octadecenoate (n-C18:1)  (cytosol)
   Genes: Vibrio_splendidus_S52_bc47__testmultiplegenomes.RAST.CDS.4691 or Vibrio_splendidus_S52_bc47__testmultiplegenomes.RAST.CDS.1162

151. Malonyl-ACP synthase
   Acetoacetyl-ACP + Carbon dioxide + Coenzyme A → Acetyl-CoA + proton + Malonyl-[acyl-carrier protein]  (cytosol)
   Genes: Vibrio_splendidus_S52_bc47__testmultiplegenomes.RAST.CDS.3511 or Vibrio_splendidus_S52_bc47__testmultiplegenomes.RAST.CDS.2054

Subsystem: Glycerophospholipid metabolism